Organism: Streptomyces violaceusniger Tu 4113. Proteins placed by automatic annotation (unreviewed entries).

Sub-pathway: CO(2) and formate from oxalate
Step 1 of 2: formyl-CoA transferase (EC 2.8.3.16). Genes: frc (Strvi_2640, G2NYR1)
  formyl-CoA + oxalate = oxalyl-CoA + formate [RHEA:16545]

Pathway: oxalate degradation (metabolic intermediate degradation) in Streptomyces violaceusniger Tu 4113.
